Phagosome - Salvia splendens (scarlet sage)
KEGG pathway sspl04145
Organism: Salvia splendens (scarlet sage) (Eukaryotes > Plants > Eudicots > Mint family)
Projected from a reference pathway through KEGG orthologs, so not all of it need apply to this organism.
Class: Cellular Processes > Transport and catabolism

Phagocytosis is the process of taking in relatively large particles by a cell, and is a central mechanism in the tissue remodeling, inflammation, and defense against infectious agents. A phagosome is formed when the specific receptors on the phagocyte surface recognize ligands on the particle surface. After formation, nascent phagosomes progressively acquire digestive characteristics. This maturation of phagosomes involves regulated interaction with the other membrane organelles, including recycling endosomes, late endosomes and lysosomes. The fusion of phagosomes and lysosomes releases toxic products that kill most bacteria and degrade them into fragments. However, some bacteria have strategies to escape the bactericidal mechanisms associated with phagocytosis and survive within host phagocytes.

Interactions and regulation (reference wiring, genes placed by orthology):
  121762920 [RAB5A] group (121762920 [RAB5A], 121765585 [RAB5A], 121769058 [RAB5A], 121771642 [RAB5A], 121775107 [RAB5A], 121775698 [RAB5A], 121783753 [RAB5A], 121788702 [RAB5A], 121790555 [RAB5A], 121805608 [RAB5A], 121809689 [RAB5A]) binds 121741927 [PIK3C3]/121755824 [PIK3C3]/121757137 [PIK3C3].
  121742153 [RAB7A] group (121742153 [RAB7A], 121742219 [RAB7A], 121743718 [RAB7A], 121747210 [RAB7A], 121750823 [RAB7A], 121755702 [RAB7A], 121759744 [RAB7A], 121783651 [RAB7A], 121786048 [RAB7A], 121787991 [RAB7A], 121790554 [RAB7A], 121802470 [RAB7A], 121803109 [RAB7A], 121806614 [RAB7A], 121807486 [RAB7A]) binds the complex of 121742057 [TUBA] group (121742057 [TUBA], 121743577 [TUBA], 121763011 [TUBA], 121763320 [TUBA], 121767517 [TUBA], 121768931 [TUBA], 121771879 [TUBA], 121772049 [TUBA], 121789139 [TUBA], 121804680 [TUBA], 121804681 [TUBA], 121809475 [TUBA]) + 121742125 [TUBB] group (121742125 [TUBB], 121744266 [TUBB], 121744354 [TUBB], 121746775 [TUBB], 121751976 [TUBB], 121768095 [TUBB], 121771706 [TUBB], 121778278 [TUBB], 121779790 [TUBB], 121779846 [TUBB], 121781976 [TUBB], 121782462 [TUBB], 121782473 [TUBB], 121783003 [TUBB], 121785096 [TUBB], 121787865 [TUBB], 121788008 [TUBB], 121790857 [TUBB], 121794682 [TUBB], 121798287 [TUBB], 121801821 [TUBB], 121802025 [TUBB], 121805313 [TUBB], 121806952 [TUBB], 121807197 [TUBB], 121807545 [TUBB], 121810290 [TUBB], 121811184 [TUBB]).
  121742057 [TUBA] group binds 121742125 [TUBB] group.

Genes:
  121741927: phosphatidylinositol 3-kinase, root isoform isoform X1 [K00914; EC 2.7.1.137]
  121755824: phosphatidylinositol 3-kinase, root isoform-like isoform X1 [K00914; EC 2.7.1.137]
  121757137: phosphatidylinositol 3-kinase, root isoform-like isoform X1 [K00914; EC 2.7.1.137]
  121740958: 1-phosphatidylinositol-3-phosphate 5-kinase FAB1B-like isoform X1 [K00921; EC 2.7.1.150]
  121745563: 1-phosphatidylinositol-3-phosphate 5-kinase FAB1B-like [K00921; EC 2.7.1.150]
  121767558: putative 1-phosphatidylinositol-3-phosphate 5-kinase FAB1C [K00921; EC 2.7.1.150]
  121767744: 1-phosphatidylinositol-3-phosphate 5-kinase FAB1B-like [K00921; EC 2.7.1.150]
  121769804: 1-phosphatidylinositol-3-phosphate 5-kinase FAB1B-like [K00921; EC 2.7.1.150]
  121772529: putative 1-phosphatidylinositol-3-phosphate 5-kinase FAB1C isoform X1 [K00921; EC 2.7.1.150]
  121779864: putative 1-phosphatidylinositol-3-phosphate 5-kinase FAB1C [K00921; EC 2.7.1.150]
  121780620: putative 1-phosphatidylinositol-3-phosphate 5-kinase FAB1D isoform X1 [K00921; EC 2.7.1.150]
  121782531: putative 1-phosphatidylinositol-3-phosphate 5-kinase FAB1C [K00921; EC 2.7.1.150]
  121786639: putative 1-phosphatidylinositol-3-phosphate 5-kinase FAB1D isoform X1 [K00921; EC 2.7.1.150]
  121794137: 1-phosphatidylinositol-3-phosphate 5-kinase FAB1B-like isoform X1 [K00921; EC 2.7.1.150]
  121797715: 1-phosphatidylinositol-3-phosphate 5-kinase FAB1B-like [K00921; EC 2.7.1.150]
  121799972: 1-phosphatidylinositol-3-phosphate 5-kinase FAB1B-like isoform X1 [K00921; EC 2.7.1.150]
  121804695: putative 1-phosphatidylinositol-3-phosphate 5-kinase FAB1D [K00921; EC 2.7.1.150]
  121808343: putative 1-phosphatidylinositol-3-phosphate 5-kinase FAB1D [K00921; EC 2.7.1.150]
  121811475: putative 1-phosphatidylinositol-3-phosphate 5-kinase FAB1D isoform X1 [K00921; EC 2.7.1.150]
  121746853: cathepsin B-like protease 3 [K01363; EC 3.4.22.1]
  121752151: cathepsin B-like protease 3 [K01363; EC 3.4.22.1]
  121781938: dynamin-2B-like isoform X1 [K01528; EC 3.6.5.5]
  121782301: dynamin-2A-like isoform X1 [K01528; EC 3.6.5.5]
  121805808: dynamin-2A-like isoform X1 [K01528; EC 3.6.5.5]
  121806648: dynamin-2B-like isoform X1 [K01528; EC 3.6.5.5]
  121808077: dynamin-2A-like [K01528; EC 3.6.5.5]
  121742593: V-type H+-transporting ATPase subunit H [K02144]
  121745164: V-type H+-transporting ATPase subunit H [K02144]
  121752370: V-type H+-transporting ATPase subunit H [K02144]
  121761838: V-type H+-transporting ATPase subunit H [K02144]
  121765364: V-type H+-transporting ATPase subunit H [K02144]
  121785075: V-type H+-transporting ATPase subunit H [K02144]
  121789308: V-type H+-transporting ATPase subunit H [K02144]
  121769033: V-type proton ATPase catalytic subunit A [K02145; EC 7.1.2.2]
  121772275: V-type proton ATPase catalytic subunit A-like [K02145; EC 7.1.2.2]
  121794100: V-type proton ATPase catalytic subunit A-like [K02145; EC 7.1.2.2]
  121797680: V-type proton ATPase catalytic subunit A-like [K02145; EC 7.1.2.2]
  121767994: V-type H+-transporting ATPase subunit d [K02146]
  121770788: V-type H+-transporting ATPase subunit d [K02146]
  121748221: V-type proton ATPase subunit B 2-like [K02147]
  121749683: V-type proton ATPase subunit B 2-like [K02147]
  121752286: V-type proton ATPase subunit B 2-like [K02147]
  121787699: V-type proton ATPase subunit B 2-like [K02147]
  121805296: V-type proton ATPase subunit B 2 [K02147]
  121808242: V-type proton ATPase subunit B 2 [K02147]
  121748757: V-type H+-transporting ATPase subunit C [K02148]
  121748955: V-type H+-transporting ATPase subunit C [K02148]
  121750727: V-type H+-transporting ATPase subunit C [K02148]
  121761095: V-type H+-transporting ATPase subunit C [K02148]
  121765659: V-type H+-transporting ATPase subunit C [K02148]
  121787674: V-type H+-transporting ATPase subunit C [K02148]
  121792085: V-type H+-transporting ATPase subunit D [K02149]
  121792088: V-type H+-transporting ATPase subunit D [K02149]
  121797964: V-type H+-transporting ATPase subunit D [K02149]
  121797977: V-type H+-transporting ATPase subunit D [K02149]
  121741004: V-type H+-transporting ATPase subunit E [K02150]
  121741359: V-type H+-transporting ATPase subunit E [K02150]
  121745284: V-type H+-transporting ATPase subunit E [K02150]
  121760646: V-type H+-transporting ATPase subunit E [K02150]
  121785429: V-type H+-transporting ATPase subunit E [K02150]
  121788878: V-type H+-transporting ATPase subunit E [K02150]
  121810248: V-type H+-transporting ATPase subunit E [K02150]
  121810252: V-type H+-transporting ATPase subunit E [K02150]
  121773303: V-type H+-transporting ATPase subunit F [K02151]
  121775834: V-type H+-transporting ATPase subunit F [K02151]
  121746388: V-type H+-transporting ATPase subunit G [K02152]
  121753384: V-type H+-transporting ATPase subunit G [K02152]
  121760163: V-type H+-transporting ATPase subunit G [K02152]
  121763663: V-type H+-transporting ATPase subunit G [K02152]
  121778093: V-type H+-transporting ATPase subunit G [K02152]
  121780415: V-type H+-transporting ATPase subunit G [K02152]
  121783091: V-type H+-transporting ATPase subunit G [K02152]
  121805078: V-type H+-transporting ATPase subunit G [K02152]
  121740912: V-type proton ATPase subunit a1-like isoform X1 [K02154]
  121744289: V-type proton ATPase subunit a1-like isoform X1 [K02154]
  121744766: V-type proton ATPase subunit a1-like isoform X1 [K02154]
  121747983: V-type proton ATPase subunit a3-like [K02154]
  121753287: V-type proton ATPase subunit a3-like [K02154]
  121787498: V-type proton ATPase subunit a1-like [K02154]
  121808541: V-type proton ATPase subunit a3-like isoform X1 [K02154]
  121747944: V-type H+-transporting ATPase 16kDa proteolipid subunit [K02155]
  121748817: V-type H+-transporting ATPase 16kDa proteolipid subunit [K02155]
  121748834: V-type H+-transporting ATPase 16kDa proteolipid subunit [K02155]
  121751064: V-type H+-transporting ATPase 16kDa proteolipid subunit [K02155]
  121756212: V-type H+-transporting ATPase 16kDa proteolipid subunit [K02155]
  121758126: V-type H+-transporting ATPase 16kDa proteolipid subunit [K02155]
  121762780: V-type H+-transporting ATPase 16kDa proteolipid subunit [K02155]
  121764664: V-type H+-transporting ATPase 16kDa proteolipid subunit [K02155]
  121787889: V-type H+-transporting ATPase 16kDa proteolipid subunit [K02155]
  121787960: V-type H+-transporting ATPase 16kDa proteolipid subunit [K02155]
  121805144: V-type H+-transporting ATPase 16kDa proteolipid subunit [K02155]
  121809605: V-type H+-transporting ATPase 16kDa proteolipid subunit [K02155]
  121795074: V-type H+-transporting ATPase 21kDa proteolipid subunit [K03661]
  121797185: V-type H+-transporting ATPase 21kDa proteolipid subunit [K03661]
  121798285: V-type H+-transporting ATPase 21kDa proteolipid subunit [K03661]
  121801292: V-type H+-transporting ATPase 21kDa proteolipid subunit [K03661]
  121805918: V-type H+-transporting ATPase 21kDa proteolipid subunit [K03661]
  121806172: V-type H+-transporting ATPase 21kDa proteolipid subunit [K03661]
  121740774: rac-like GTP-binding protein RAC2 [K04392]
  121742154: rac-like GTP-binding protein RAC2 [K04392]
  121743776: rac-like GTP-binding protein 7 [K04392]
  121744934: rac-like GTP-binding protein ARAC7 [K04392]
  121746831: rac-like GTP-binding protein 5 [K04392]
  121747963: rac-like GTP-binding protein RHO1 isoform X1 [K04392]
  121748408: rac-like GTP-binding protein 5 [K04392]
  121760149: rac-like GTP-binding protein 5 [K04392]
  121763074: rac-like GTP-binding protein 5 [K04392]
  121763094: rac-like GTP-binding protein RHO1 [K04392]
  121763216: rac-like GTP-binding protein 5 [K04392]
  121765435: rac-like GTP-binding protein RHO1 [K04392]
  121765778: rac-like GTP-binding protein ARAC3 [K04392]
  121768701: rac-like GTP-binding protein RHO1 [K04392]
  121769740: rac-like GTP-binding protein RHO1 isoform X1 [K04392]
  121773961: rac-like GTP-binding protein RHO1 [K04392]
  121775473: rac-like GTP-binding protein RAC9 [K04392]
  121777355: rac-like GTP-binding protein RHO1 [K04392]
  121777747: rac-like GTP-binding protein RAC13 [K04392]
  121780448: rac-like GTP-binding protein 5 [K04392]
  121782405: rac-like GTP-binding protein 5 [K04392]
  121785126: rac-like GTP-binding protein RAC13 [K04392]
  121785789: rac-like GTP-binding protein 5 [K04392]
  121787526: rac-like GTP-binding protein RAC13 isoform X1 [K04392]
  121788056: rac-like GTP-binding protein RHO1 isoform X1 [K04392]
  121789309: rac-like GTP-binding protein ARAC7 [K04392]
  121794975: rac-like GTP-binding protein ARAC8 [K04392]
  121797959: rac-like GTP-binding protein 3 [K04392]
  121805876: rac-like GTP-binding protein ARAC8 isoform X1 [K04392]
  121811439: rac-like GTP-binding protein ARAC7 [K04392]
  121742057: tubulin alpha-3 chain [K07374]
  121743577: tubulin alpha chain-like [K07374]
  121763011: tubulin alpha-5 chain-like [K07374]
  121763320: tubulin alpha-5 chain-like [K07374]
  121767517: tubulin alpha chain [K07374]
  121768931: tubulin alpha-5 chain-like [K07374]
  121771879: tubulin alpha-5 chain-like [K07374]
  121772049: tubulin alpha chain-like [K07374]
  121789139: tubulin alpha chain-like [K07374]
  121804680: tubulin alpha chain-like [K07374]
  121804681: tubulin alpha chain-like [K07374]
  121809475: tubulin alpha chain-like [K07374]
  121742125: tubulin beta-2 chain-like [K07375]
  121744266: tubulin beta-2 chain [K07375]
  121744354: tubulin beta chain [K07375]
  121746775: tubulin beta-5 chain [K07375]
  121751976: tubulin beta-5 chain-like [K07375]
  121768095: tubulin beta chain-like [K07375]
  121771706: tubulin beta chain-like [K07375]
  121778278: tubulin beta-1 chain [K07375]
  121779790: tubulin beta chain-like [K07375]
  121779846: tubulin beta chain-like [K07375]
  121781976: tubulin beta chain-like [K07375]
  121782462: tubulin beta chain-like [K07375]
  121782473: tubulin beta-1 chain-like [K07375]
  121783003: tubulin beta chain-like [K07375]
  121785096: tubulin beta chain-like [K07375]
  121787865: tubulin beta-2 chain-like [K07375]
  121788008: tubulin beta chain-like [K07375]
  121790857: tubulin beta-1 chain-like [K07375]
  121794682: tubulin beta-1 chain-like [K07375]
  121798287: tubulin beta-1 chain-like [K07375]
  121801821: tubulin beta chain-like [K07375]
  121802025: tubulin beta-1 chain-like [K07375]
  121805313: tubulin beta chain-like [K07375]
  121806952: tubulin beta chain-like [K07375]
  121807197: tubulin beta chain-like [K07375]
  121807545: tubulin beta chain [K07375]
  121810290: tubulin beta chain-like [K07375]
  121811184: tubulin beta-2 chain [K07375]
  121762920: ras-related protein RABF1-like [K07887, K07889]
  121765585: ras-related protein RABF1-like [K07887, K07889]
  121769058: ras-related protein RABF2b-like [K07887]
  121771642: ras-related protein RABF2b-like [K07887]
  121775107: ras-related protein RABF2b-like [K07887]
  121775698: ras-related protein RABF2b-like [K07887]
  121783753: ras-related protein RHN1 [K07887, K07889]
  121788702: ras-related protein RABF2b-like [K07887]
  121790555: ras-related protein RABF2b-like [K07887]
  121805608: ras-related protein RABF2b-like [K07887]
  121809689: ras-related protein RABF2b-like [K07887]
  121742153: ras-related protein Rab7 [K07897; EC 3.6.5.2]
  121742219: ras-related protein Rab7-like [K07897; EC 3.6.5.2]
  121743718: ras-related protein Rab7-like [K07897; EC 3.6.5.2]
  121747210: ras-related protein RABG3f-like [K07897; EC 3.6.5.2]
  121750823: ras-related protein Rab7-like [K07897; EC 3.6.5.2]
  121755702: ras-related protein Rab7-like [K07897; EC 3.6.5.2]
  121759744: ras-related protein Rab7 [K07897; EC 3.6.5.2]
  121783651: ras-related protein Rab7-like isoform X1 [K07897; EC 3.6.5.2]
  121786048: ras-related protein Rab7-like [K07897; EC 3.6.5.2]
  121787991: ras-related protein Rab7-like [K07897; EC 3.6.5.2]
  121790554: ras-related protein Rab7-like [K07897; EC 3.6.5.2]
  121802470: ras-related protein Rab7 isoform X1 [K07897; EC 3.6.5.2]
  121803109: ras-related protein Rab7-like [K07897; EC 3.6.5.2]
  121806614: ras-related protein Rab7-like [K07897; EC 3.6.5.2]
  121807486: ras-related protein Rab7 isoform X1 [K07897; EC 3.6.5.2]
  121748945: calnexin homolog [K08054]
  121791253: calnexin homolog [K08054]
  121805139: calnexin homolog [K08054]
  121809913: calnexin homolog [K08054]
  121759534: calreticulin-like [K08057]
  VPS15 (121804742): serine/threonine-protein kinase VPS15 isoform X1 [K08333; EC 2.7.11.1]
  121773574: beclin-1-like protein [K08334]
  121777965: beclin-1-like protein [K08334]
  121802982: beclin-1-like protein [K08334]
  121746188: ubiquitin-like protein ATG12 isoform X1 [K08336]
  121811636: ubiquitin-like protein ATG12 isoform X1 [K08336]
  121744963: ubiquitin-like modifier-activating enzyme atg7 [K08337]
  121788634: LOW QUALITY PROTEIN: ubiquitin-like modifier-activating enzyme atg7 [K08337]
  121810939: ubiquitin-like modifier-activating enzyme atg7 [K08337]
  121783406: autophagy protein 5-like isoform X1 [K08339]
  121785920: autophagy protein 5-like [K08339]
  121742332: autophagy-related protein 8C-like [K08341]
  121745412: autophagy-related protein 8C-like [K08341]
  121748275: autophagy-related protein 8i-like [K08341]
  APG8H (121750238): autophagy-related protein 8i [K08341]
  121770042: autophagy-related protein 8C-like [K08341]
  121774655: autophagy-related protein 8C-like [K08341]
  121775251: autophagy-related protein 8C-like [K08341]
  121776149: autophagy-related protein 8C-like [K08341]
  121777562: autophagy-related protein 8C-like [K08341]
  121783390: autophagy-related protein 8C-like [K08341]
  121787869: autophagy-related protein 8C-like isoform X1 [K08341]
  121765673: cysteine protease ATG4b-like [K08342; EC 3.4.22.-]
  121784841: cysteine protease ATG4-like [K08342; EC 3.4.22.-]
  121743006: autophagy-related protein 3 [K08343]
  121811633: autophagy-related protein 3-like [K08343]
  121766616: syntaxin-81-like [K08492]
  121767100: syntaxin-81-like [K08492]
  121769908: syntaxin-81-like isoform X1 [K08492]
  121769972: syntaxin-81-like [K08492]
  121740904: vesicle-associated membrane protein 727-like [K08515]
  121743066: vesicle-associated membrane protein 727-like [K08515]
  121743279: vesicle-associated membrane protein 714-like [K08515]
  121745228: vesicle-associated membrane protein 727-like [K08515]
  121750693: vesicle-associated membrane protein 711 [K08515]
  121751167: vesicle-associated membrane protein 711-like [K08515]
  121751530: vesicle-associated membrane protein 711-like isoform X1 [K08515]
  121751532: vesicle-associated membrane protein 711-like [K08515]
  121759291: vesicle-associated membrane protein 724-like [K08515]
  121761367: vesicle-associated membrane protein 714 [K08515]
  121768987: putative vesicle-associated membrane protein 726 [K08515]
  121769526: vesicle-associated membrane protein 721-like [K08515]
  121772714: vesicle-associated membrane protein 721-like [K08515]
  121773827: putative vesicle-associated membrane protein 726 [K08515]
  121774352: vesicle-associated membrane protein 711-like [K08515]
  121775453: vesicle-associated membrane protein 721-like [K08515]
  121776257: putative vesicle-associated membrane protein 726 [K08515]
  121777675: vesicle-associated membrane protein 721-like [K08515]
  121784788: vesicle-associated membrane protein 711-like [K08515]
  121784789: vesicle-associated membrane protein 711-like [K08515]
  121787172: vesicle-associated membrane protein 721-like [K08515]
  121788637: vesicle-associated membrane protein 727-like [K08515]
  121788699: vesicle-associated membrane protein 721-like isoform X1 [K08515]
  121791670: vesicle-associated membrane protein 721-like [K08515]
  121797128: vesicle-associated membrane protein 722 [K08515]
  121797434: vesicle-associated membrane protein 724-like [K08515]
  121797688: putative vesicle-associated membrane protein 726 [K08515]
  121798536: vesicle-associated membrane protein 722-like [K08515]
  121798779: putative vesicle-associated membrane protein 726 [K08515]
  121799654: vesicle-associated membrane protein 724-like [K08515]
  121802350: vesicle-associated membrane protein 722-like [K08515]
  121802882: putative vesicle-associated membrane protein 726 [K08515]
  121806792: vesicle-associated membrane protein 722-like [K08515]
  121752525: 25.3 kDa vesicle transport protein-like [K08517]
  121767220: 25.3 kDa vesicle transport protein [K08517]
  121770637: 25.3 kDa vesicle transport protein-like [K08517]
  121811487: 25.3 kDa vesicle transport protein-like [K08517]
  121766900: protein transport protein Sec61 subunit beta-like [K09481]
  121792591: protein transport protein Sec61 subunit beta-like [K09481]
  121794219: protein transport protein Sec61 subunit beta-like [K09481]
  121800452: protein transport protein Sec61 subunit beta-like [K09481]
  121747254: uncharacterized protein LOC121747254 isoform X1 [K10418]
  121751548: uncharacterized protein LOC121751548 [K10418]
  121756450: uncharacterized protein LOC121756450 [K10418]
  121756843: dynein light chain, cytoplasmic-like [K10418]
  121768518: dynein light chain 1, cytoplasmic-like [K10418]
  121783506: dynein light chain 2, cytoplasmic [K10418]
  121793795: dynein light chain LC6, flagellar outer arm-like [K10418]
  121795152: dynein light chain 1, cytoplasmic-like [K10418]
  121795153: dynein light chain 1, cytoplasmic-like [K10418]
  121744828: protein transport protein Sec61 subunit alpha-like [K10956]
  121755855: protein transport protein Sec61 subunit alpha-like [K10956]
  121759032: protein transport protein Sec61 subunit alpha-like [K10956]
  121767389: protein transport protein Sec61 subunit alpha-like [K10956]
  121770588: protein transport protein Sec61 subunit alpha-like [K10956]
  121773713: protein transport protein Sec61 subunit alpha-like [K10956]
  121777540: protein transport protein Sec61 subunit alpha-like [K10956]
  121795752: preprotein translocase subunit SECY, chloroplastic-like [K10956]
  121799407: preprotein translocase subunit SECY, chloroplastic-like [K10956]
  121811007: protein transport protein Sec61 subunit alpha-like [K10956]
  121755007: autophagy-related protein 16-like isoform X1 [K17890]
  121759730: autophagy-related protein 16-like [K17890]
  121760477: vacuolar protein sorting-associated protein 9A-like isoform X1 [K20131]
  121783366: vacuolar protein sorting-associated protein 9A-like isoform X1 [K20131]
  121811433: vacuolar protein sorting-associated protein 9A-like isoform X1 [K20131]
  121741898: vacuolar protein-sorting-associated protein 11 homolog [K20179]
  121743842: vacuolar protein-sorting-associated protein 11 homolog isoform X1 [K20179]
  121759579: vacuolar protein-sorting-associated protein 11 homolog [K20179]
  121742069: protein VACUOLELESS1-like [K20180]
  121744996: protein VACUOLELESS1-like [K20180]
  121756123: protein VACUOLELESS1-like [K20180]
  121759484: protein VACUOLELESS1-like [K20180]
  121784985: vacuolar sorting protein 18-like isoform X1 [K20181]
  121787455: vacuolar sorting protein 18-like [K20181]
  121756548: vacuolar protein-sorting-associated protein 33 homolog [K20182]
  121758205: vacuolar protein-sorting-associated protein 33 homolog [K20182]
  121768256: vacuolar sorting protein 39-like [K20183]
  121771860: vacuolar sorting protein 39-like [K20183]
  121742305: vacuolar protein sorting-associated protein 41 homolog [K20184]
  121744826: vacuolar protein sorting-associated protein 41 homolog [K20184]
  121742294: vacuolar fusion protein MON1 homolog [K20195]
  121745215: vacuolar fusion protein MON1 homolog [K20195]
  121773412: UV radiation resistance-associated protein-like [K21249]
  121774425: uncharacterized protein LOC121774425 [K21249]
  121776231: UV radiation resistance-associated gene protein-like isoform X1 [K21249]
  121803422: UV radiation resistance-associated gene protein-like [K21249]
  121774929: vacuolar fusion protein CCZ1 homolog B-like isoform X1 [K27045]
  121777955: vacuolar fusion protein CCZ1 homolog B-like isoform X1 [K27045]
